L-glutamate biosynthesis via GLT pathway in Oryza meyeriana var. granulata

Class: Amino-acid biosynthesis. Proteins placed by automatic annotation (unreviewed entries).

Sub-pathway: L-glutamate from 2-oxoglutarate and L-glutamine (NAD(+) route)
Step 1 of 1: glutamate synthase (NADH) (EC 1.4.1.14). Genes: E2562_014606 (A0A6G1DWS6), E2562_022075 (A0A6G1ENQ2)
  2 L-glutamate + NAD(+) = L-glutamine + 2-oxoglutarate + NADH + H(+) [RHEA:13753]
